Gut microbiome atlas model msp_0707: Synthesis and degradation of ketone bodies
Organism: unclassified Clostridiales Family XIII. Incertae Sedis (metagenomic species pangenome msp_0707)
3 reactions.
The model file names no subsystems; reactions are grouped by the subsystem or pathway that their identifiers have in BiGG, VMH, KEGG or MetaCyc, so a group may be only a fragment of its pathway.

1. (S)-3-Hydroxy-3-methylglutaryl-CoA acetoacetate-lyase, EC 4.1.3.4
   HMG-CoA <-> Acetyl-CoA + Acetoacetate  (cytosol)

2. Succinyl-CoA:3-oxo-acid CoA-transferase, EC 2.8.3.5
   Succinyl-CoA + Acetoacetate <-> Succinate + Acetoacetyl-CoA  (cytosol)

3. (R)-3-Hydroxybutanoate:NAD+ oxidoreductase, EC 1.1.1.30
   NAD + (R)-3-Hydroxybutanoate <-> NADH + H+ + Acetoacetate  (cytosol)